Pathway: Axon guidance - Loxodonta africana (African savanna elephant)
KEGG pathway lav04360
Organism: Loxodonta africana (African savanna elephant) (Eukaryotes > Animals > Mammals > Proboscidea)
The steps and any description are KEGG's general ones. This genome's genes are matched to them by orthology.
Class: Organismal Systems > Development and regeneration

Axon guidance represents a key stage in the formation of neuronal network. Axons are guided by a variety of guidance factors, such as netrins, ephrins, Slits, and semaphorins. These guidance cues are read by growth cone receptors, and signal transduction pathways downstream of these receptors converge onto the Rho GTPases to elicit changes in cytoskeletal organization that determine which way the growth cone will turn.

Interactions and regulation (reference wiring, genes placed by orthology)
* NTNG1 binds LRRC4C.
* NTN1 activates UNC5A group (UNC5A, UNC5C, UNC5D, UNC5B).
* NTNG2 binds LRRC4.
* PTK2 activates FYN and SRC.
* SRC activates RAC1/RAC2 and CDC42.
* CDC42 activates PAK2 group (PAK2, PAK3, PAK4, PAK5, PAK6, 100668003 [PAK1]) and ABLIM3/ABLIM2/ABLIM1.
* RAC1/RAC2 activates PAK2 group and ABLIM3/ABLIM2/ABLIM1.
* FYN activates RAC1/RAC2 and CDC42.
* FYN inhibits RHOA.
* RHOA activates ROCK1/ROCK2.
* NCK1 binds PAK2 group.
* PLCG1/PLCG2 indirectly activates Calcium cation.
* Calcium cation activates PPP3CA group (PPP3CA, PPP3CC, PPP3CB, PPP3R2, PPP3R1).
* PPP3CA group activates NFATC2/NFATC3/NFATC4 by dephosphorylation.
* RGMA activates NEO1.
* NEO1 activates PTK2.
* NEO1 binds ARHGEF12.
* PTK2 indirectly activates RHOA.
* ROCK1/ROCK2 activates MYL5 group (MYL5, MYL9, 100660456 [MYL12], 100660948 [MYL12]) by phosphorylation.
* PTK2 activates UNC5A group by phosphorylation.
* UNC5A group binds PTPN11.
* SRC activates UNC5A group by phosphorylation.
* EFNA4 group (EFNA4, EFNA3, EFNA1, EFNA5) activates RASA1, FYN and EPHA1 group (EPHA1, EPHA2, EPHA3, EPHA6, EPHA7, EPHA8).
* EPHA1 group activates ABL1, RASA1 and NGEF.
* NGEF activates RHOA.
* NGEF inhibits RAC1/RAC2 and CDC42.
* RASA1 inhibits KRAS/NRAS.
* KRAS/NRAS indirectly activates MAPK3/MAPK1.
* ABL1 activates ENAH.
* EFNB3/EFNB1/EFNB2 activates NCK2 and EPHB1 group (EPHB1, EPHB2, EPHB3, EPHB4, 104846871 [EPHB6]).
* EFNB3/EFNB1/EFNB2 binds RGS3.
* RGS3 inhibits GNAI1/GNAI3/GNAI2.
* NCK2 activates PTK2.
* EPHB1 group activates ABL1, RASA1 and NGEF.
* CXCL12 activates CXCR4.
* CXCR4 activates GNAI1/GNAI3/GNAI2.
* SLIT1 activates ROBO2 and ROBO1.
* ROBO1 activates SRGAP1/SRGAP3/SRGAP2 and the complex of NCK2 + PAK2 group.
* The complex of NCK2 + PAK2 group activates RAC1/RAC2.
* SRGAP1/SRGAP3/SRGAP2 inhibits CDC42.
* ROBO2 activates SRGAP1/SRGAP3/SRGAP2 and the complex of NCK2 + PAK2 group.
* SLIT2 activates ROBO2 and ROBO1.
* ROBO3 inhibits ROBO1.
* ABL1 activates ENAH, ROBO2 and ROBO1 by phosphorylation.
* PAK2 group binds NCK2.
* SEMA3G group (SEMA3G, SEMA3D, SEMA3A, SEMA3E, SEMA3C, SEMA3B, SEMA3F) activates NRP1.
* L1CAM activates NRP1.
* FES activates PLXNA2 group (PLXNA2, PLXNA1, PLXNA3, PLXNA4) and DPYSL2 by phosphorylation.
* PLXNA2 group activates RAC1/RAC2.
* PLXNA2 group binds RND1 and NRP1.
* PAK2 group activates LIMK1/LIMK2 by phosphorylation.
* LIMK1/LIMK2 inhibits CFL1/CFL2 by phosphorylation.
* RND1 inhibits RHOA.
* FYN activates PLXNA2 group and CDK5 by phosphorylation.
* CDK5 activates DPYSL2 by phosphorylation.
* RHOD inhibits RND1.
* RHOD binds PLXNA2 group.
* GSK3B activates DPYSL2 by phosphorylation.
* SEMA4D group (SEMA4D, SEMA4C, SEMA4F, SEMA4B, SEMA4A, SEMA4G) activates PLXNB3/PLXNB1.
* PLXNB3/PLXNB1 inhibits RAC1/RAC2 and RRAS.
* PLXNB3/PLXNB1 binds MET, RND1 and ARHGEF12.
* RRAS activates RHOA.
* RHOA indirectly activates RAF1.
* ARHGEF12 activates RHOA.
* RND1 activates RHOA.
* SEMA7A activates PLXNC1 and ITGB1.
* ITGB1 indirectly activates PTK2.
* PTK2 indirectly activates MAPK3/MAPK1.
* SHH activates PTCH1 and BOC.
* PTCH1 activates SMO.
* SMO activates PRKCA.
* SMO indirectly activates Calcium cation.
* Calcium cation activates PRKCA.
* PRKCA activates ILK by phosphorylation.
* BOC activates SMO.
* SMO indirectly activates FYN/SRC by phosphorylation.
* WNT5A/WNT5B activates FZD3 and RYK.
* RYK indirectly activates Calcium cation.
* Calcium cation activates CAMK2G group (CAMK2G, CAMK2B, CAMK2D, CAMK2A).
* FZD3 indirectly activates Calcium cation.
* WNT4 activates FZD3.
* FZD3 indirectly activates PIK3CA group (PIK3CA, PIK3CB, PIK3CD, PIK3R1, PIK3R2, PIK3R3).
* PIK3CA group indirectly activates PDPK1.
* PDPK1 indirectly activates the complex of PRKCZ + PARD6G/PARD6A/PARD6B + PARD3.
* The complex of PRKCZ + PARD6G/PARD6A/PARD6B + PARD3 inhibits GSK3B by phosphorylation.
* The complex of BMP7 + GDF7 activates the complex of BMPR1B + BMPR2.
* The complex of BMPR1B + BMPR2 activates LIMK1.
* LIMK1 inhibits CFL1/CFL2 by phosphorylation.
* TRPC1 group (TRPC1, TRPC3, TRPC4, TRPC5, TRPC6) activates BMPR2.
* PPP3CA group activates SSH1/SSH2/SSH3.
* SSH1/SSH2/SSH3 activates CFL1/CFL2 by dephosphorylation.
* PARD3 binds the complex of PRKCZ + PARD6G/PARD6A/PARD6B.

Genes
* WNT4 (100664388): LOW QUALITY PROTEIN: protein Wnt-4 [K00408]
* WNT5A (100658849): protein Wnt-5a isoform X1 [K00444]
* WNT5B (100664544): protein Wnt-5b isoform X2 [K00444]
* PIK3CA (100657948): phosphatidylinositol 4,5-bisphosphate 3-kinase catalytic subunit alpha isoform [K00922; EC 2.7.1.153]
* PIK3CB (100658340): phosphatidylinositol 4,5-bisphosphate 3-kinase catalytic subunit beta isoform isoform X1 [K00922; EC 2.7.1.153]
* PIK3CD (100666266): phosphatidylinositol 4,5-bisphosphate 3-kinase catalytic subunit delta isoform [K00922; EC 2.7.1.153]
* PLCG1 (100677739): 1-phosphatidylinositol 4,5-bisphosphate phosphodiesterase gamma-1 isoform X1 [K01116; EC 3.1.4.11]
* CDK5 (100671938): cyclin-dependent-like kinase 5 isoform X1 [K02090; EC 2.7.11.22]
* FZD3 (100666465): frizzled-3 [K02329]
* PIK3R1 (100653731): phosphatidylinositol 3-kinase regulatory subunit alpha isoform X1 [K02649]
* PIK3R2 (100665045): phosphatidylinositol 3-kinase regulatory subunit beta [K02649]
* PIK3R3 (100675496): phosphatidylinositol 3-kinase regulatory subunit gamma [K02649]
* PRKCA (100665537): protein kinase C alpha type isoform X1 [K02677; EC 2.7.11.13]
* GSK3B (100675105): glycogen synthase kinase-3 beta isoform X2 [K03083; EC 2.7.11.26]
* CXCR4 (100660744): C-X-C chemokine receptor type 4 [K04189]
* PARD3 (100662336): partitioning defective 3 homolog isoform X11 [K04237]
* PPP3CA (100661626): serine/threonine-protein phosphatase 2B catalytic subunit alpha isoform [K04348; EC 3.1.3.16]
* PPP3CC (100664832): serine/threonine-protein phosphatase 2B catalytic subunit gamma isoform isoform X1 [K04348; EC 3.1.3.16]
* PPP3CB (100677352): serine/threonine-protein phosphatase 2B catalytic subunit beta isoform isoform X1 [K04348; EC 3.1.3.16]
* RASA1 (100670884): ras GTPase-activating protein 1 [K04352]
* RAF1 (100655727): RAF proto-oncogene serine/threonine-protein kinase isoform X1 [K04366; EC 2.7.11.1]
* MAPK3 (100658240): mitogen-activated protein kinase 3 [K04371; EC 2.7.11.24]
* MAPK1 (100665157): mitogen-activated protein kinase 1 [K04371; EC 2.7.11.24]
* RAC1 (100664204): ras-related C3 botulinum toxin substrate 1 [K04392]
* CDC42 (100664103): cell division control protein 42 homolog [K04393]
* 100668003: LOW QUALITY PROTEIN: serine/threonine-protein kinase PAK 1-like [K04409; EC 2.7.11.1]
* PAK2 (100664379): serine/threonine-protein kinase PAK 2 [K04410; EC 2.7.11.1]
* RHOA (100677447): transforming protein RhoA [K04513]
* ROCK1 (100657418): rho-associated protein kinase 1 isoform X1 [K04514; EC 2.7.11.39]
* CAMK2G (100653927): calcium/calmodulin-dependent protein kinase type II subunit gamma isoform X1 [K04515; EC 2.7.11.17]
* CAMK2B (100658516): calcium/calmodulin-dependent protein kinase type II subunit beta [K04515; EC 2.7.11.17]
* CAMK2D (100663321): calcium/calmodulin-dependent protein kinase type II subunit delta isoform X2 [K04515; EC 2.7.11.17]
* CAMK2A (104846071): calcium/calmodulin-dependent protein kinase type II subunit alpha [K04515; EC 2.7.11.17]
* GNAI1 (100666344): guanine nucleotide-binding protein G(i) subunit alpha-1 [K04630]
* GNAI3 (100667957): LOW QUALITY PROTEIN: guanine nucleotide-binding protein G(k) subunit alpha [K04630]
* GNAI2 (100670234): guanine nucleotide-binding protein G(i) subunit alpha-2 [K04630]
* BMPR2 (100661600): LOW QUALITY PROTEIN: bone morphogenetic protein receptor type-2 [K04671; EC 2.7.11.30]
* TRPC1 (100654811): short transient receptor potential channel 1 isoform X1 [K04964]
* TRPC3 (100655262): transient receptor potential cation channel subfamily C member 3 [K04966]
* TRPC4 (100674242): transient receptor potential cation channel subfamily C member 4 [K04967]
* TRPC5 (100667983): short transient receptor potential channel 5 [K04968]
* TRPC6 (100658414): short transient receptor potential channel 6 [K04969]
* MET (100656285): hepatocyte growth factor receptor isoform X1 [K05099; EC 2.7.10.1]
* EPHA1 (100661223): LOW QUALITY PROTEIN: ephrin type-A receptor 1 [K05102; EC 2.7.10.1]
* EPHA2 (100653943): ephrin type-A receptor 2 isoform X1 [K05103; EC 2.7.10.1]
* EPHA3 (100661906): ephrin type-A receptor 3 isoform X1 [K05104; EC 2.7.10.1]
* EPHA6 (100663038): LOW QUALITY PROTEIN: ephrin type-A receptor 6 [K05107; EC 2.7.10.1]
* EPHA7 (100666884): ephrin type-A receptor 7 isoform X1 [K05108; EC 2.7.10.1]
* EPHA8 (100664673): ephrin type-A receptor 8 [K05109; EC 2.7.10.1]
* EPHB1 (100662330): ephrin type-B receptor 1 isoform X1 [K05110; EC 2.7.10.1]
* EPHB2 (100663630): ephrin type-B receptor 2 [K05111; EC 2.7.10.1]
* EPHB3 (100660109): ephrin type-B receptor 3 [K05112; EC 2.7.10.1]
* EPHB4 (100675998): LOW QUALITY PROTEIN: ephrin type-B receptor 4 [K05113; EC 2.7.10.1]
* 104846871: LOW QUALITY PROTEIN: ephrin type-B receptor 6-like [K05114; EC 2.7.10.1]
* RYK (100662615): tyrosine-protein kinase RYK [K05128; EC 2.7.10.1]
* EFNA4 (100655752): ephrin-A4 isoform X1 [K05462]
* EFNA3 (100656031): ephrin-A3 [K05462]
* EFNA1 (100656322): ephrin-A1 isoform X2 [K05462]
* EFNA5 (100657597): ephrin-A5 [K05462]
* EFNB3 (100669312): ephrin-B3 [K05463]
* EFNB1 (100670243): ephrin-B1 [K05463]
* EFNB2 (100677471): ephrin-B2 [K05463]
* FYN (100675535): tyrosine-protein kinase Fyn isoform X2 [K05703; EC 2.7.10.2]
* SRC (100675475): proto-oncogene tyrosine-protein kinase Src [K05704; EC 2.7.10.2]
* ITGB1 (100664978): integrin beta-1 isoform X1 [K05719]
* PTK2 (100668436): LOW QUALITY PROTEIN: focal adhesion kinase 1 [K05725; EC 2.7.10.2]
* PAK3 (100668837): serine/threonine-protein kinase PAK 3 [K05733; EC 2.7.11.1]
* PAK4 (100661100): serine/threonine-protein kinase PAK 4 isoform X1 [K05734; EC 2.7.11.1]
* PAK6 (100660904): serine/threonine-protein kinase PAK 6 isoform X1 [K05735; EC 2.7.11.1]
* PAK5 (100666744): serine/threonine-protein kinase PAK 5 [K05736; EC 2.7.11.1]
* LIMK1 (100675310): LOW QUALITY PROTEIN: LIM domain kinase 1 [K05743; EC 2.7.11.1]
* LIMK2 (100656340): LIM domain kinase 2 isoform X1 [K05744; EC 2.7.11.1]
* ENAH (100662950): protein enabled homolog isoform X1 [K05746]
* CFL1 (100653593): cofilin-1 isoform X1 [K05765]
* CFL2 (100663505): cofilin-2 [K05765]
* SSH1 (100668008): protein phosphatase Slingshot homolog 1 isoform X1 [K05766; EC 3.1.3.16, 3.1.3.48]
* SSH2 (100671308): protein phosphatase Slingshot homolog 2 isoform X2 [K05766; EC 3.1.3.16, 3.1.3.48]
* SSH3 (100674657): protein phosphatase Slingshot homolog 3 isoform X2 [K05766; EC 3.1.3.16, 3.1.3.48]
* PLCG2 (100658990): 1-phosphatidylinositol 4,5-bisphosphate phosphodiesterase gamma-2 [K05859; EC 3.1.4.11]
* PARD6G (100653628): partitioning defective 6 homolog gamma [K06093]
* PARD6A (100654053): partitioning defective 6 homolog alpha isoform X1 [K06093]
* PARD6B (100661665): partitioning defective 6 homolog beta [K06093]
* PTCH1 (100676123): protein patched homolog 1 [K06225]
* SMO (100668802): smoothened homolog [K06226]
* PPP3R2 (100668807): calcineurin subunit B type 2 [K06268]
* PPP3R1 (111751572): calcineurin subunit B type 1 [K06268]
* ILK (100666830): integrin-linked protein kinase isoform X1 [K06272; EC 2.7.11.1]
* PDPK1 (100660030): 3-phosphoinositide-dependent protein kinase 1 isoform X1 [K06276; EC 2.7.11.1]
* SEMA4D (100657969): semaphorin-4D [K06521]
* SEMA4C (100658723): semaphorin-4C isoform X2 [K06521]
* SEMA4F (100659833): semaphorin-4F [K06521]
* SEMA4B (100661642): semaphorin-4B isoform X1 [K06521]
* SEMA4A (100663432): semaphorin-4A isoform X2 [K06521]
* SEMA4G (100664646): LOW QUALITY PROTEIN: semaphorin-4G [K06521]
* SEMA7A (100665334): LOW QUALITY PROTEIN: semaphorin-7A [K06529]
* L1CAM (100677596): LOW QUALITY PROTEIN: neural cell adhesion molecule L1 [K06550]
* PLXNC1 (100660647): plexin-C1 isoform X1 [K06572]
* ABL1 (100677152): tyrosine-protein kinase ABL1 isoform X1 [K06619; EC 2.7.10.2]
* NRP1 (100664313): neuropilin-1 isoform X7 [K06724]
* ROBO1 (100660386): roundabout homolog 1 isoform X2 [K06753]
* ROBO2 (100659246): roundabout homolog 2 isoform X1 [K06754]
* ROBO3 (100663729): LOW QUALITY PROTEIN: roundabout homolog 3 [K06755]
* NEO1 (100662773): neogenin [K06766]
* PLXNA2 (100661905): plexin A [K06820]
* PLXNA1 (100670989): plexin A [K06820]
* PLXNA3 (100673043): plexin A [K06820]
* PLXNA4 (100677505): plexin A [K06820]
* PLXNB3 (100654935): plexin B [K06821]
* PLXNB1 (100659137): plexin B [K06821]
* SLIT1 (100670036): slit 1 [K06838]
* SLIT2 (100663413): slit 2 [K06839]
* SEMA3G (100661255): semaphorin 3 [K06840]
* SEMA3D (100664069): semaphorin 3 [K06840]
* SEMA3A (100664351): semaphorin 3 [K06840]
* SEMA3E (100664919): semaphorin 3 [K06840]
* SEMA3C (100665779): semaphorin 3 [K06840]
* SEMA3B (100669945): semaphorin 3 [K06840]
* SEMA3F (100671088): semaphorin 3 [K06840]
* SEMA5B (100653756): semaphorin 5 [K06841]
* SEMA5A (100668155): semaphorin 5 [K06841]
* SEMA6A (100660059): semaphorin 6 [K06842]
* SEMA6C (100670987): semaphorin 6 [K06842]
* SEMA6D (100675415): semaphorin 6 [K06842]
* NTN1 (100675030): netrin 1 [K06843]
* NTN3 (100660606): netrin 3 [K06844]
* NTN4 (100662353): netrin 4 [K06845]
* PTPN11 (100674758): tyrosine-protein phosphatase non-receptor type 11 isoform X1 [K07293; EC 3.1.3.48]
* NCK1 (100666870): cytoplasmic protein NCK1 isoform X1 [K07365]
* ABLIM3 (100665181): actin-binding LIM protein [K07520]
* ABLIM2 (100667218): actin-binding LIM protein [K07520]
* ABLIM1 (100670037): actin-binding LIM protein [K07520]
* UNC5A (100661398): netrin receptor unc-5 [K07521]
* UNC5C (100664742): netrin receptor unc-5 [K07521]
* UNC5D (100666935): netrin receptor unc-5 [K07521]
* UNC5B (100673664): netrin receptor unc-5 [K07521]
* NTNG1 (100661533): netrin-G1 [K07522]
* LRRC4C (100657445): netrin-G1 ligand [K07523]
* RGS3 (100658384): regulator of G-protein signalling 3 [K07524]
* NGEF (100670643): ephexin-1 [K07525]
* SRGAP1 (100660161): SLIT-ROBO Rho GTPase-activating protein 1 isoform X1 [K07526]
* SRGAP3 (100662840): SLIT-ROBO Rho GTPase-activating protein 3 isoform X1 [K07526]
* SRGAP2 (100663601): SLIT-ROBO Rho GTPase-activating protein 2 isoform X3 [K07526]
* FES (100670533): tyrosine-protein kinase Fes/Fps isoform X1 [K07527; EC 2.7.10.2]
* DPYSL2 (100668544): dihydropyrimidinase-related protein 2 [K07528]
* RHOD (100675233): Ras homolog gene family, member D [K07530]
* RND1 (100654952): Rho family GTPase 1 [K07531]
* ARHGEF12 (100661002): rho guanine nucleotide exchange factor 12 isoform X1 [K07532]
* KRAS (100661512): GTPase KRas isoform X2 [K07827]
* NRAS (100659051): GTPase NRas [K07828]
* RRAS (100656098): ras-related protein R-Ras isoform X3 [K07829]
* RAC2 (100670080): ras-related C3 botulinum toxin substrate 2 [K07860]
* CXCL12 (100670325): stromal cell-derived factor 1 [K10031]
* SHH (100669796): sonic hedgehog [K11988]
* MYL5 (100654026): LOW QUALITY PROTEIN: myosin light chain 5 [K12753]
* MYL9 (100672436): myosin regulatory light polypeptide 9 [K12755]
* 100660456: myosin regulatory light chain 12B [K12757]
* 100660948: myosin regulatory light polypeptide 9 [K12757]
* BMPR1B (100660194): bone morphogenetic protein receptor type-1B isoform X1 [K13578; EC 2.7.11.30]
* LRRC4 (100663586): netrin-G2 ligand [K16351]
* NTNG2 (100668432): netrin-G2 [K16359]
* BMP7 (100666495): bone morphogenetic protein 7 [K16621]
* NFATC2 (100672662): nuclear factor of activated T-cells, cytoplasmic 2 isoform X1 [K17332]
* NFATC3 (100658037): nuclear factor of activated T-cells, cytoplasmic 3 isoform X2 [K17333]
* NFATC4 (100676091): nuclear factor of activated T-cells, cytoplasmic 4 [K17334]
* ROCK2 (100658857): rho-associated protein kinase 2 isoform X1 [K17388; EC 2.7.11.39]
* PRKCZ (100673102): protein kinase C zeta type isoform X1 [K18952; EC 2.7.11.13]
* NCK2 (100660400): cytoplasmic protein NCK2 [K19862]
* GDF7 (100665401): LOW QUALITY PROTEIN: growth/differentiation factor 7 [K20013]
* BOC (100654422): brother of CDO [K20020]
* RGMA (100668461): repulsive guidance molecule A [K23096]
